Organism: Siansivirga zeaxanthinifaciens CC-SAMT-1. Proteins placed by automatic annotation (unreviewed entries).

Member: pyruvate, water dikinase (EC 2.7.9.2). Genes: AW14_06325 (A0A0C5WAJ7)
  pyruvate + ATP + H2O = phosphoenolpyruvate + AMP + phosphate + 2 H(+) [RHEA:11364]
Member: glucose-6-phosphate isomerase (EC 5.3.1.9). Genes: pgi (AW14_02690, A0A0C5W8Y7)
  alpha-D-glucose 6-phosphate = beta-D-fructose 6-phosphate [RHEA:11816]
Member: triose-phosphate isomerase (EC 5.3.1.1). Genes: tpiA (AW14_07740, A0A0C5WB20)
  D-glyceraldehyde 3-phosphate = dihydroxyacetone phosphate [RHEA:18585]
Member: phosphoenolpyruvate carboxykinase (ATP) (EC 4.1.1.49). Genes: pckA (AW14_10055, A0A0C5W9V5), pckA (AW14_02225, A0A0C5WIV4)
  oxaloacetate + ATP = phosphoenolpyruvate + ADP + CO2 [RHEA:18617]

Pathway: gluconeogenesis (carbohydrate biosynthesis) in Siansivirga zeaxanthinifaciens CC-SAMT-1.
